Biotin metabolism - Psychrobacillus glaciei
KEGG pathway psyo00780
Organism: Psychrobacillus glaciei (Prokaryotes > Bacteria > Bacilli > Psychrobacillus)
Derived from the reference map by orthology, which does not show that the pathway is active here.
Class: Metabolism > Metabolism of cofactors and vitamins

Biotin (vitamin H or vitamin B7) is the essential cofactor of biotin-dependent carboxylases, such as pyruvate carboxylase and acetyl-CoA carboxylase. Mammals cannot synthesize biotin, while in bacteria, fungi, and plants it is synthesized from pimelate thioester through different pathways. In E. coli and many organisms, pimelate thioester is derived from malonyl-ACP. The pathway starts with the methylation to malonyl-ACP methyl ester, followed by the fatty acid chain elongation cycle to form pimeloyl-ACP methyl ester, which is then demethylated to form pimeloyl-ACP. Pimeloyl-ACP is converted to biotin through the final four steps in the biotin bicyclic ring assembly, which are conserved among biotin-producing organisms. In B. subtilis, biotin is derived from pimeloyl-ACP formed by oxidative cleavage of long-chain acyl-ACPs. Some bacteria synthesize biotin from pimeloyl-CoA derived from pimelate. Biotin is covalently attached to biotin-dependent carboxylase by biotin protein ligase, also known as holocarboxylase synthase in mammals, to form an active holocarboxylase. After degradation of the biotinylated carboxylase into biocytin, it is further degraded by biotinidase to release free biotin, which is recycled in holocarboxylase synthesis. Biotin is catabolized by beta-oxidation of the valeric acid side chain or oxidation of sulfur in the heterocyclic ring.

Pimeloyl-ACP biosynthesis, BioC-BioH pathway, malonyl-ACP => pimeloyl-ACP (module M00572, partly present):
Step 1: Malonyl-[acyl-carrier protein] => Malonyl-[acp] methyl ester. Reaction R09543. No gene is listed for this step.
Step 2: Malonyl-[acp] methyl ester => 3-Ketoglutaryl-[acp] methyl ester. Malonyl-[acp] methyl ester + Malonyl-[acyl-carrier protein] <=> 3-Ketoglutaryl-[acp] methyl ester + CO2 + Acyl-carrier protein (R10115, EC 2.3.1.179). Catalysed by 3-oxoacyl-[acyl-carrier-protein] synthase II: fabF (PB01_02135), fabF (PB01_05045).
Step 3: 3-Ketoglutaryl-[acp] methyl ester => 3-Hydroxyglutaryl-[acp] methyl ester. 3-Ketoglutaryl-[acp] methyl ester + NADPH + H+ <=> 3-Hydroxyglutaryl-[acp] methyl ester + NADP+ (R10116, EC 1.1.1.100). Catalysed by 3-oxoacyl-[acyl-carrier protein] reductase: PB01_17295, PB01_04345, fabG (PB01_06495), PB01_09715, PB01_04875, PB01_06980, PB01_15005.
Step 4: 3-Hydroxyglutaryl-[acp] methyl ester => Enoylglutaryl-[acp] methyl ester. 3-Hydroxyglutaryl-[acp] methyl ester <=> Enoylglutaryl-[acp] methyl ester + H2O (R10117, EC 4.2.1.59). Catalysed by 3-hydroxyacyl-[acyl-carrier-protein] dehydratase: fabZ (PB01_03490), fabZ (PB01_11070).
Step 5: Enoylglutaryl-[acp] methyl ester => Glutaryl-[acp] methyl ester. Enoylglutaryl-[acp] methyl ester + NADPH + H+ <=> Glutaryl-[acp] methyl ester + NADP+ (R10118, EC 1.3.1.10). Catalysed by enoyl-[acyl-carrier protein] reductase I: fabI (PB01_18655).
Step 6: Glutaryl-[acp] methyl ester => 3-Ketopimeloyl-[acp] methyl ester. Glutaryl-[acp] methyl ester + Malonyl-[acyl-carrier protein] <=> 3-Ketopimeloyl-[acp] methyl ester + CO2 + Acyl-carrier protein (R10119, EC 2.3.1.179). Catalysed by 3-oxoacyl-[acyl-carrier-protein] synthase II: fabF.
Step 7: 3-Ketopimeloyl-[acp] methyl ester => 3-Hydroxypimeloyl-[acp] methyl ester. 3-Ketopimeloyl-[acp] methyl ester + NADPH + H+ <=> 3-Hydroxypimeloyl-[acp] methyl ester + NADP+ (R10120, EC 1.1.1.100). Catalysed by 3-oxoacyl-[acyl-carrier protein] reductase: PB01_17295, PB01_04345, fabG, PB01_09715, PB01_04875, PB01_06980, PB01_15005.
Step 8: 3-Hydroxypimeloyl-[acp] methyl ester => Enoylpimeloyl-[acp] methyl ester. 3-Hydroxypimeloyl-[acp] methyl ester <=> Enoylpimeloyl-[acp] methyl ester + H2O (R10121, EC 4.2.1.59). Catalysed by 3-hydroxyacyl-[acyl-carrier-protein] dehydratase: fabZ.
Step 9: Enoylpimeloyl-[acp] methyl ester => Pimeloyl-[acyl-carrier protein] methyl ester. Enoylpimeloyl-[acp] methyl ester + NADPH + H+ <=> Pimeloyl-[acyl-carrier protein] methyl ester + NADP+ (R10122, EC 1.3.1.10). Catalysed by enoyl-[acyl-carrier protein] reductase I: fabI.
Step 10: Pimeloyl-[acyl-carrier protein] methyl ester => Pimeloyl-[acyl-carrier protein]. Reaction R09725. No gene is listed for this step.

Further reactions:
  Biotin => Biotinyl-5'-AMP. ATP + Biotin <=> Diphosphate + Biotinyl-5'-AMP (R01074, EC 6.3.4.15). Catalysed by BirA family transcriptional regulator, biotin operon repressor / biotin---[acetyl-CoA-carboxylase] ligase: PB01_07710.
  Biotinyl-5'-AMP => Holo-[carboxylase]. Biotinyl-5'-AMP + Apo-[carboxylase] <=> AMP + Holo-[carboxylase] (R05145, EC 6.3.4.15). Catalysed by BirA family transcriptional regulator, biotin operon repressor / biotin---[acetyl-CoA-carboxylase] ligase: PB01_07710.
